Organism: Glycine max
Source: MapMan bin assignment (MapMan store resource 533)

Oxidase (2):
- LOC100808993 (sulfite oxidase)
- LOC100787558 (sulfite oxidase)

MapMan bin: Nutrient uptake > sulfur assimilation > sulfite detoxification
Identifier: 25.2.2
Parent bin: Nutrient uptake > sulfur assimilation
Child terms with annotated genes: Nutrient uptake > sulfur assimilation > sulfite detoxification > sulfite oxidase (2)
